A KEGG organism pathway
Organism: Staphylococcus pasteuri (Prokaryotes > Bacteria > Bacilli > Staphylococcus)
Derived from the reference map by orthology, which does not show that the pathway is active here.

[Reactions]
Oxaloacetate + Propanoyl-CoA <=> 2-Methylcitrate. 2-Methylcitrate + CoA <=> Propanoyl-CoA + Oxaloacetate + H2O (R00931, EC 2.3.3.5). Catalysed by 2-methylcitrate synthase: STP1_0255.
(Z)-But-2-ene-1,2,3-tricarboxylate <=> (2S,3R)-3-Hydroxybutane-1,2,3-tricarboxylate. (2S,3R)-3-Hydroxybutane-1,2,3-tricarboxylate <=> (Z)-But-2-ene-1,2,3-tricarboxylate + H2O (R04425, EC 4.2.1.99). Catalysed by aconitate hydratase A / 2-methylisocitrate dehydratase: STP1_2380.
Propanoyl-CoA <=> Propionyladenylate. Propionyladenylate + CoA <=> AMP + Propanoyl-CoA (R00926, EC 6.2.1.1). Catalysed by acetyl-CoA synthetase: STP1_0296, STP1_1117.
Propionyladenylate <=> Propanoate. ATP + Propanoate <=> Diphosphate + Propionyladenylate (R01354, EC 6.2.1.1). Catalysed by acetyl-CoA synthetase: STP1_0296, STP1_1117.
Propanoyl phosphate <=> Propanoyl-CoA. Propanoyl-CoA + Orthophosphate <=> Propanoyl phosphate + CoA (R00921, EC 2.3.1.8). Catalysed by phosphate acetyltransferase: STP1_1674.
2-Oxobutanoate <=> Propanoyl-CoA. 2-Oxobutanoate + CoA <=> Propanoyl-CoA + Formate (R06987, EC 2.3.1.54). Catalysed by formate C-acetyltransferase: STP1_1246.
Thiamin diphosphate + 2-Oxobutanoate => 2-(alpha-Hydroxypropyl)thiamine diphosphate. 2-Oxobutanoate + Thiamin diphosphate <=> 2-(alpha-Hydroxypropyl)thiamine diphosphate + CO2 (R10996, EC 1.2.4.4). Catalysed by 2-oxoisovalerate dehydrogenase E1 component subunit alpha: STP1_0093; 2-oxoisovalerate dehydrogenase E1 component subunit beta: STP1_0092.
2-(alpha-Hydroxypropyl)thiamine diphosphate + Enzyme N6-(lipoyl)lysine <=> Enzyme N6-(S-propyldihydrolipoyl)lysine + Thiamin diphosphate (R10997, EC 1.2.4.4). Catalysed by 2-oxoisovalerate dehydrogenase E1 component subunit alpha: STP1_0093; 2-oxoisovalerate dehydrogenase E1 component subunit beta: STP1_0092.
Enzyme N6-(S-propyldihydrolipoyl)lysine => Enzyme N6-(dihydrolipoyl)lysine + Propanoyl-CoA. Propanoyl-CoA + Enzyme N6-(dihydrolipoyl)lysine <=> CoA + Enzyme N6-(S-propyldihydrolipoyl)lysine (R10998, EC 2.3.1.168). Catalysed by 2-oxoisovalerate dehydrogenase E2 component (dihydrolipoyl transacylase): STP1_0091.
Enzyme N6-(dihydrolipoyl)lysine => Enzyme N6-(lipoyl)lysine. Enzyme N6-(dihydrolipoyl)lysine + NAD+ <=> Enzyme N6-(lipoyl)lysine + NADH + H+ (R07618, EC 1.8.1.4). Catalysed by dihydrolipoyl dehydrogenase: STP1_0094, STP1_0978, STP1_2154.
Propanoate <=> Propanoyl phosphate. ATP + Propanoate <=> ADP + Propanoyl phosphate (R01353, EC 2.7.2.1). Catalysed by acetate kinase: STP1_0270.
beta-Alanine <=> 3-Oxopropanoate. beta-Alanine + 2-Oxoglutarate <=> 3-Oxopropanoate + L-Glutamate (R00908, EC 2.6.1.19). Catalysed by 4-aminobutyrate aminotransferase: STP1_1102.
Acetyl-CoA => Malonyl-CoA. ATP + Acetyl-CoA + HCO3- <=> ADP + Orthophosphate + Malonyl-CoA (R00742, EC 6.4.1.2). Catalysed by acetyl-CoA carboxylase, biotin carboxylase subunit: STP1_0102, STP1_0178; acetyl-CoA carboxylase carboxyl transferase subunit alpha: STP1_0259; acetyl-CoA carboxylase carboxyl transferase subunit beta: STP1_0260; acetyl-CoA carboxylase biotin carboxyl carrier protein: STP1_0103, STP1_0179.
Succinate <=> Succinyl-CoA. ATP + Succinate + CoA <=> ADP + Orthophosphate + Succinyl-CoA (R00405, EC 6.2.1.5). Catalysed by succinyl-CoA synthetase alpha subunit: STP1_2278; succinyl-CoA synthetase beta subunit: STP1_2277.
2-Hydroxybutanoic acid <=> 2-Oxobutanoate. 2-Hydroxybutanoic acid + NAD+ <=> 2-Oxobutanoate + NADH + H+ (R01000, EC 1.1.1.27). Catalysed by L-lactate dehydrogenase: STP1_1098.

Name of this pathway: Propanoate metabolism - Staphylococcus pasteuri
KEGG pathway spas00640
Class: Metabolism > Carbohydrate metabolism
